A KEGG organism pathway
Organism: Flavobacterium covae (Prokaryotes > Bacteria > Bacteroidota > Flavobacterium)
Genes are placed on KEGG's reference pathway by orthology. The organism may not use every step.

[Reaction sequence 1 (genes listed for only part of it)]
Step 1: Hydroxyproline <=> cis-4-Hydroxy-D-proline (R03296, EC 5.1.1.8). Catalysed by 4-hydroxyproline epimerase: AWN65_09595.
Step 2: cis-4-Hydroxy-D-proline => 1-Pyrroline-4-hydroxy-2-carboxylate. Reaction R11428. No gene is listed for this step.
Step 3: 1-Pyrroline-4-hydroxy-2-carboxylate => 2,5-Dioxopentanoate. 1-Pyrroline-4-hydroxy-2-carboxylate + H2O <=> 2,5-Dioxopentanoate + Ammonia (R02280, EC 3.5.4.22). Catalysed by 1-pyrroline-4-hydroxy-2-carboxylate deaminase: AWN65_09615.
Step 4: 2,5-Dioxopentanoate => 2-Oxoglutarate. Reaction R00264. No gene is listed for this step.

[Further reactions]
L-Alanine <=> D-Alanine (R00401, EC 5.1.1.1). Catalysed by Alr-MurF fusion protein: AWN65_06215.
D-Alanine => D-Alanyl-D-alanine. ATP + 2 D-Alanine <=> ADP + Orthophosphate + D-Alanyl-D-alanine (R01150, EC 6.3.2.4). Catalysed by D-alanine-D-alanine ligase: AWN65_03640.
D-Glutamate => UDP-N-acetylmuramoyl-L-alanyl-D-glutamate. ATP + UDP-N-acetylmuramoyl-L-alanine + D-Glutamate <=> ADP + Orthophosphate + UDP-N-acetylmuramoyl-L-alanyl-D-glutamate (R02783, EC 6.3.2.9). Catalysed by UDP-N-acetylmuramoylalanine--D-glutamate ligase: AWN65_11440.
N-Acetyl-D-glutamate <=> N-Acetyl-L-glutamate (R13097, EC 5.1.1.25). Catalysed by L-Ala-D/L-Glu epimerase / N-acetyl-D-glutamate racemase: AWN65_04690.
L-Glutamate <=> D-Glutamate (R00260, EC 5.1.1.3). Catalysed by glutamate racemase: AWN65_12260.
D-Phenylalanine => Phenylpyruvate. D-Phenylalanine + H2O + Quinone <=> Phenylpyruvate + Ammonia + Hydroquinone (R01374, EC 1.4.5.1). Catalysed by D-amino-acid dehydrogenase: AWN65_09590.
LL-2,6-Diaminoheptanedioate <=> meso-2,6-Diaminoheptanedioate (R02735, EC 5.1.1.7). Catalysed by diaminopimelate epimerase: AWN65_09035.
meso-2,6-Diaminoheptanedioate => L-Lysine. meso-2,6-Diaminoheptanedioate <=> L-Lysine + CO2 (R00451, EC 4.1.1.20). Catalysed by diaminopimelate decarboxylase: AWN65_06695.

This pathway is D-Amino acid metabolism - Flavobacterium covae.
KEGG pathway fcv00470
Class: Metabolism > Metabolism of other amino acids
